Path2Models BMID000000142187: Toluene degradation
Organism: Clavibacter michiganensis subsp. nebraskensis NCPPB 2581
3 reactions and 3 genes.
The model assigns no subsystems; reactions are grouped by the KEGG pathway of their KEGG reaction, so a group may be only a fragment of its pathway. Arrows are two-way because the pipeline did not curate directions.

- H(+) + NADH(2-) + dioxygen + toluene <=> toluene-cis-1,2-dihydrodiol + NAD(+) in the intracellular. toluene,NADH:oxygen oxidoreductase (1,2-hydroxylating) (EC 1.14.12.11), encoded by CMN_RS08430 [CMN_01709].
- H2O + 3-Chloro-2-methyldienelactone <=> H(+) + 3-chloro-2-methyl-maleylacetate in the intracellular. dienelactone hydrolase (EC 3.1.1.45), encoded by CMN_RS07365 [CMN_01498] or CMN_RS14240 [CMN_02891].
- H2O + 2-chloro-5-methyl-dienelactone <=> H(+) + 2-chloro-5-methyl-maleylacetate in the intracellular. dienelactone hydrolase (EC 3.1.1.-, 3.1.1.45), encoded by CMN_RS07365 [CMN_01498] or CMN_RS14240 [CMN_02891].

Genes: CMN_RS08430, CMN_RS07365, CMN_RS14240